Pathway: O-Antigen nucleotide sugar biosynthesis - Carex rostrata (bottle sedge)
KEGG pathway crot00541
Organism: Carex rostrata (bottle sedge) (Eukaryotes > Plants > Monocots > Sedge family)
Projected from a reference pathway through KEGG orthologs, so not all of it need apply to this organism.
Only part of this genome's gene assignments is listed here.
Class: Metabolism > Glycan biosynthesis and metabolism

## Reactions
* 3-Deoxy-D-manno-octulosonate => CMP-3-deoxy-D-manno-octulosonate. CTP + 3-Deoxy-D-manno-octulosonate <=> Diphosphate + CMP-3-deoxy-D-manno-octulosonate (R03351, EC 2.7.7.38). Catalysed by 3-deoxy-manno-octulosonate cytidylyltransferase (CMP-KDO synthetase): 144562965.
* Ferricytochrome b5 => Ferrocytochrome b5. NADH + 2 Ferricytochrome b5 <=> NAD+ + 2 Ferrocytochrome b5 + H+ (R00100, EC 1.6.2.2). Catalysed by cytochrome-b5 reductase: CBR (144575428).
